Organism: Nomascus leucogenys. Proteins placed by automatic annotation (unreviewed entries).

Sub-pathway: tetrahydrobiopterin from 7,8-dihydroneopterin triphosphate
Step 1 of 3: 6-pyruvoyltetrahydropterin synthase (EC 4.2.3.12). Genes: PTS (A0A2I3GIM5)
  7,8-dihydroneopterin 3'-triphosphate = 6-pyruvoyl-5,6,7,8-tetrahydropterin + triphosphate + H(+) [RHEA:22048]

Not placed at a step:
Other members. Genes: PTS (A0A2I3GXE3)

Pathway: tetrahydrobiopterin biosynthesis (cofactor biosynthesis) in Nomascus leucogenys.
